Coenzyme A biosynthesis in Herbaspirillum aquaticum

Class: Cofactor biosynthesis. Proteins placed by automatic annotation (unreviewed entries).

Sub-pathway: CoA from (R)-pantothenate
Step 1 of 5: pantothenate kinase (EC 2.7.1.33). Genes: coaX (CEJ45_10535, A0A225SV44)
  (R)-pantothenate + ATP = (R)-4'-phosphopantothenate + ADP + H(+) [RHEA:16373]
Step 3 of 5: phosphopantothenoylcysteine decarboxylase (EC 4.1.1.36); phosphopantothenate--cysteine ligase (CTP) (EC 6.3.2.5). Genes: coaBC (CEJ45_15555, A0A225SW28)
  N-[(R)-4-phosphopantothenoyl]-L-cysteine + H(+) = (R)-4'-phosphopantetheine + CO2 [RHEA:16793]
  (R)-4'-phosphopantothenate + L-cysteine + CTP = N-[(R)-4-phosphopantothenoyl]-L-cysteine + CMP + diphosphate + H(+) [RHEA:19397]
Step 4 of 5: pantetheine-phosphate adenylyltransferase (EC 2.7.7.3). Genes: coaD (CEJ45_20000, A0A225SQG0)
  (R)-4'-phosphopantetheine + ATP + H(+) = 3'-dephospho-CoA + diphosphate [RHEA:19801]
Step 5 of 5: dephospho-CoA kinase (EC 2.7.1.24). Genes: coaE (CEJ45_14975, A0A225SS47)
  3'-dephospho-CoA + ATP = ADP + CoA + H(+) [RHEA:18245]
